brassinosteroid biosynthesis I

Organism: Anacardium occidentale
Source: CashewCyc enzyme list, placed on PMN pathways by enzyme name (computationally predicted pathway/genome database)

Identifier: PWY-699
Synonyms: brassinosteroid biosynthesis - early and late C-6 oxidation pathways
Pathway class: Brassinosteroid Biosynthesis
Evidence in the reference record: experimental
References: PMID 11746219, 10982435, 11268216, 9865154, 14502988, 17138693

Summary (from the reference record of this pathway):
Brassinosteroids are steroidal hormones that regulate the growth and development of plants. Brassinosteroids are C27, C28 and C29 steroids depending on their C-24 alkyl substituents. More than 50 free, naturally occurring brassinosteroids have been identified in plants, of which brassinolide (BL) is the most biologically active C28, and together with its C28 congeners, is distributed widely in the plant kingdom [PMID 15012241]. The biosynthesis pathway of brassinolide was initially elucidated using cultured Catharanthus roseus cells. Extensive metabolic studies suggested parallel-branched brassinolide pathways, namely the early and late C-6 oxidation pathways [PMID 14502988]. It has proposed that the late C-6 oxidation pathway plays a predominant role in the light, whereas the early C-6 oxidation pathway is dominant in the dark [PMID 10982435]. Recent studies suggest that there is a crosstalk between these parallel pathways, implying that they are not totally autonomous. The operation of an early C-22 oxidation branch of the brassinosteroid biosynthetic pathway has also been demonstrated (see brassinosteroid biosynthesis II) [PMID 12376657]. Thus, brassinosteroid biosynthesis pathways are highly networked. The identification of Arabidopsis mutants defective in enzymes of the various branches of the brassinosteroids biosynthesis pathway has been instrumental in the elucidation of the many steps of the biosynthesis of those compounds. Those mutants often display a dwarf phenotype. Although the current evidence indicates that both the early and late C-6 oxidation pathways are common in the plant kingdom, as seen in plants such as rice, pea and zinnia [PMID 11161013, 12223591, 12445121], it appears that in tomato and tobacco the late C-6 oxidation pathway is predominant as endogenous brassinosteroids of these species comprise only members of this branch [PMID 11551544, 10631252, 9990098]. A putative brassinosteroid receptor has been described: BRI1 [PMID 11268216]. Although many of the genes encoding brassinosteroid biosynthetic enzymes have been cloned using brassinosteroid biosynthetic mutants, with the exception of the enzymes encoded by DWF4 and DET2, few have been expressed and purified.

Reaction steps:
1. campesterol => campest-4-en-3β-ol (EC 5.3.3.1; RXN-709)
   no enzyme is linked to this step in the database
2. campest-4-en-3β-ol + NAD+ => campest-4-en-3-one + NADH + H+ (EC 1.1.1.357; RXN-710)
   no enzyme is linked to this step in the database
3. H+ + campest-4-en-3-one + NADPH => (5α)-campestan-3-one + NADP+ (EC 1.3.1; RXN-711)
   no enzyme is linked to this step in the database
4. (5α)-campestan-3-one + a reduced two electron carrier => campestanol + an oxidized electron carrier (EC 1.1; RXN-712)
   no enzyme is linked to this step in the database
5. H+ + campestanol + dioxygen + NADPH => 6-deoxocathasterone + H2O + NADP+ (EC 1.14.13; RXN-773)
   enzyme: campestanol hydroxylase, encoded by Anaoc.0014s0893, Anaoc.0017s0258, Anaoc.0014s0892, Anaoc.0610s0003, Anaoc.0610s0004, Anaoc.0002s1015, Anaoc.0006s0413, Anaoc.0001s0948, Anaoc.0999s0008
6. 6-deoxocathasterone + dioxygen + a reduced two electron carrier => 6-deoxoteasterone + H2O + an oxidized electron carrier (EC 1.14.99; RXN-774)
   enzyme: 6-deoxocathasterone hydroxylase, encoded by Anaoc.0646s0020, Anaoc.0016s1047, Anaoc.0011s0858
7. 6-deoxoteasterone + an oxidized electron carrier => 3-dehydro-6-deoxoteasterone + a reduced two electron carrier (EC 1.1; RXN-775)
   no enzyme is linked to this step in the database
8. 3-dehydro-6-deoxoteasterone + a reduced two electron carrier => 6-deoxotyphasterol + an oxidized electron carrier (EC 1.1; RXN-776)
   no enzyme is linked to this step in the database
9. 6-deoxotyphasterol + dioxygen + a reduced [NADPH-hemoprotein reductase] => 6-deoxocastasterone + H2O + an oxidized [NADPH-hemoprotein reductase] (EC 1.14.14; RXN-777)
   enzyme: 6-deoxotyphasterol C-23 hydroxylase, encoded by Anaoc.0017s0187, Anaoc.0631s0008, Anaoc.0007s0571, Anaoc.0004s1066, Anaoc.0001s1076
10. 6-deoxocastasterone + dioxygen + NADPH + H+ => 6α-hydroxy-castasterone + H2O + NADP+ (EC 1.14.13; RXN-778)
   no enzyme is linked to this step in the database
11. 6α-hydroxy-castasterone + NADP+ => castasterone + NADPH + H+ (EC 1.1.1; RXN-779)
   enzyme: castasterone synthase, encoded by Anaoc.1427s0003, Anaoc.0003s0464, Anaoc.0002s0696, Anaoc.0003s0491, Anaoc.0018s0869, Anaoc.0010s1585
12. 6-deoxotyphasterol + dioxygen + NADPH + H+ => 6-hydroxytyphasterol + H2O + NADP+ (EC 1.14.13; RXN-4241)
   no enzyme is linked to this step in the database
   follows step 8
13. 6-hydroxytyphasterol + NADP+ => typhasterol + NADPH + H+ (EC 1.1.1; RXN-16171)
   no enzyme is linked to this step in the database
14. 3-dehydro-6-deoxoteasterone + dioxygen + NADPH + H+ => 3-dehydro-6-hydroxyteasterone + H2O + NADP+ (EC 1.14.13; RXN-11535)
   no enzyme is linked to this step in the database
   follows step 7
15. 3-dehydro-6-hydroxyteasterone + NADP+ => 3-dehydroteasterone + NADPH + H+ (EC 1.1.1; RXN-16173)
   no enzyme is linked to this step in the database
16. 6-deoxoteasterone + dioxygen + NADPH + H+ => 6-hydroxyteasterone + H2O + NADP+ (EC 1.14.13; RXN-11536)
   no enzyme is linked to this step in the database
   follows step 6
17. 6-hydroxyteasterone + NADP+ => teasterone + NADPH + H+ (EC 1.1.1; RXN-16172)
   no enzyme is linked to this step in the database
18. campestanol + dioxygen + a reduced two electron carrier => (6α)-hydroxycampestanol + H2O + an oxidized electron carrier (EC 1.14.99; RXN-713)
   no enzyme is linked to this step in the database
   follows step 4
19. (6α)-hydroxycampestanol + an oxidized electron carrier => 6-oxocampestanol + a reduced two electron carrier (RXN-714)
   no enzyme is linked to this step in the database
20. H+ + 6-oxocampestanol + dioxygen + NADPH => cathasterone + H2O + NADP+ (EC 1.14.13; RXN-715)
   enzyme: 6-oxocampestanol hydroxylase, encoded by Anaoc.0014s0893, Anaoc.0017s0258, Anaoc.0014s0892, Anaoc.0610s0003, Anaoc.0610s0004, Anaoc.0002s1015, Anaoc.0006s0413, Anaoc.0001s0948, Anaoc.0999s0008
21. cathasterone + dioxygen + a reduced two electron carrier => teasterone + H2O + an oxidized electron carrier (EC 1.14.99; RXN-716)
   enzyme: cathasterone hydroxylase, encoded by Anaoc.0646s0020, Anaoc.0016s1047, Anaoc.0011s0858
22. teasterone + an oxidized electron carrier => 3-dehydroteasterone + a reduced two electron carrier (RXN-717)
   no enzyme is linked to this step in the database
   follows step 17
23. 3-dehydroteasterone + a reduced two electron carrier => typhasterol + an oxidized electron carrier (RXN-718)
   no enzyme is linked to this step in the database
   follows step 15
24. typhasterol + dioxygen + a reduced two electron carrier => castasterone + H2O + an oxidized electron carrier (EC 1.14.99; RXN-719)
   enzyme: typhasterol C-23 hydroxylase, encoded by Anaoc.0017s0187, Anaoc.0631s0008, Anaoc.0007s0571, Anaoc.0004s1066, Anaoc.0001s1076
   follows step 13
25. H+ + castasterone + NADPH + dioxygen => brassinolide + NADP+ + H2O (EC 1.14.13; RXN-720)
   enzyme: brassinolide synthase, encoded by Anaoc.0003s0464, Anaoc.0002s0696, Anaoc.0003s0491, Anaoc.0018s0869, Anaoc.0010s1585
   follows step 11

Genes (23): Anaoc.0014s0893, Anaoc.0017s0258, Anaoc.0014s0892, Anaoc.0610s0003, Anaoc.0610s0004, Anaoc.0002s1015, Anaoc.0006s0413, Anaoc.0001s0948, Anaoc.0999s0008, Anaoc.0646s0020, Anaoc.0016s1047, Anaoc.0011s0858, Anaoc.0017s0187, Anaoc.0631s0008, Anaoc.0007s0571, Anaoc.0004s1066, Anaoc.0001s1076, Anaoc.1427s0003, Anaoc.0003s0464, Anaoc.0002s0696, Anaoc.0003s0491, Anaoc.0018s0869, Anaoc.0010s1585
